# Sulfur metabolism - Sideroxydans sp. CL21
KEGG pathway side00920
Organism: Sideroxydans sp. CL21 (Prokaryotes > Bacteria > Pseudomonadota > Betaproteobacteria)
Projected from a reference pathway through KEGG orthologs, so not all of it need apply to this organism.
Class: Metabolism > Energy metabolism

Sulfur is an essential element for life and the metabolism of organic sulfur compounds plays an important role in the global sulfur cycle. Sulfur occurs in various oxidation states ranging from +6 in sulfate to -2 in sulfide (H2S). Sulfate reduction can occur in both an energy consuming assimilatory pathway and an energy producing dissimilatory pathway. The assimilatory pathway, which is found in a wide range of organisms, produces reduced sulfur compounds for the biosynthesis of S-containing amino acids and does not lead to direct excretion of sulfide. In the dissimilatory pathway, which is restricted to obligatory anaerobic bacterial and archaeal lineages, sulfate (or sulfur) is the terminal electron acceptor of the respiratory chain producing large quantities of inorganic sulfide. Both pathways start from the activation of sulfate by reaction with ATP to form adenylyl sulfate (APS). In the assimilatory pathway APS is converted to 3'-phosphoadenylyl sulfate (PAPS) and then reduced to sulfite, and sulfite is further reduced to sulfide by the assimilatory sulfite reductase. In the dissimilatory pathway APS is directly reduced to sulfite, and sulfite is further reduced to sulfide by the dissimilatory sulfite reductase. The capacity for oxidation of sulfur is quite widespread among bacteria and archaea, comprising phototrophs and chemolithoautotrophs. The SOX (sulfur-oxidation) system is a well-known sulfur oxidation pathway and is found in both photosynthetic and non-photosynthetic sulfur-oxidizing bacteria. Green sulfur bacteria and purple sulfur bacteria carry out anoxygenic photosynthesis with reduced sulfur compounds such as sulfide and elemental sulfur, as well as thiosulfate (in some species with the SOX system), as the electron donor for photoautotrophic growth. In some chemolithoautotrophic sulfur oxidizers (such as Thiobacillus denitrificans), it has been suggested that dissimilatory sulfur reduction enzymes operate in the reverse direction, forming a sulfur oxidation pathway from sulfite to APS and then to sulfate.

## Reactions
  Sulfate <=> Adenylyl sulfate. ATP + Sulfate <=> Diphosphate + Adenylyl sulfate (R00529, EC 2.7.7.4). Catalysed by sulfate adenylyltransferase subunit 2: source:FIG (SIDCL21_2464).
  3'-Phosphoadenylyl sulfate => Sulfite. Thioredoxin + 3'-Phosphoadenylyl sulfate <=> Thioredoxin disulfide + Sulfite + Adenosine 3',5'-bisphosphate (R02021, EC 1.8.4.8). Catalysed by phosphoadenosine phosphosulfate reductase: source:FIG (SIDCL21_2465).
  Sulfite <=> Protein-trisulfide. Protein-trisulfide + NAD+ + 3 H2O <=> Protein dithiol + Sulfite + NADH + H+ (R00861, EC 1.8.1.22). Catalysed by dissimilatory sulfite reductase beta subunit: source:FIG (SIDCL21_1734).
  Protein-trisulfide <=> Hydrogen sulfide. Hydrogen sulfide + Protein dithiol + 2 p-Benzoquinone <=> Protein-trisulfide + 2 Hydroquinone (R13227, EC 1.8.5.10). Catalysed by [DsrC]-trisulfide reductase subunit O: source:FIG (SIDCL21_1743).
  3-(Methylthio)propanoyl-CoA => 3-(Methylthio)acryloyl-CoA. 3-(Methylthio)propanoyl-CoA + Acceptor <=> 3-(Methylthio)acryloyl-CoA + Reduced acceptor (R11130, EC 1.3.99.41). Catalysed by 3-(methylsulfanyl)propanoyl-CoA dehydrogenase: source:FIG (SIDCL21_1660).
  Trithionate + HO- + NAD+ + 2 H2O <=> 3 HSO3- + NADH + H+ (R00295, EC 1.8.1.22). Catalysed by dissimilatory sulfite reductase beta subunit: source:FIG.
